MapMan bin: Photosynthesis > photophosphorylation > chlororespiration > NADH dehydrogenase-like (NDH) complex > assembly and maintenance > Cpn60 chaperonin heterodimer
Species: Micromonas commoda
Database: MapMan bin assignment (PLAZA 5.0)
Identifier: 1.1.8.1.6.2
Parent bin: Photosynthesis > photophosphorylation > chlororespiration > NADH dehydrogenase-like (NDH) complex > assembly and maintenance
Child terms with annotated genes: Photosynthesis > photophosphorylation > chlororespiration > NADH dehydrogenase-like (NDH) complex > assembly and maintenance > Cpn60 chaperonin heterodimer > subunit alpha (1); Photosynthesis > photophosphorylation > chlororespiration > NADH dehydrogenase-like (NDH) complex > assembly and maintenance > Cpn60 chaperonin heterodimer > subunit beta (1)

Photosynthesis > photophosphorylation > chlororespiration > NADH dehydrogenase-like (NDH) complex > assembly and maintenance > Cpn60 chaperonin heterodimer > subunit alpha (1):
- MCO11G249

Photosynthesis > photophosphorylation > chlororespiration > NADH dehydrogenase-like (NDH) complex > assembly and maintenance > Cpn60 chaperonin heterodimer > subunit beta (1):
MCO11G384
